UMP biosynthesis via de novo pathway in Iodidimonas gelatinilytica

Class: Pyrimidine metabolism. Proteins placed by automatic annotation (unreviewed entries).

Sub-pathway: (S)-dihydroorotate from bicarbonate
Step 1 of 3: carbamoyl-phosphate synthase (glutamine-hydrolyzing) (EC 6.3.5.5); glutaminase (EC 3.5.1.2). Genes: carA (JCM17845_01460, A0A5A7MU14)
  hydrogencarbonate + L-glutamine + 2 ATP + H2O = carbamoyl phosphate + L-glutamate + 2 ADP + phosphate + 2 H(+) [RHEA:18633]
  L-glutamine + H2O = L-glutamate + NH4(+) [RHEA:15889]

Sub-pathway: orotate from (S)-dihydroorotate (quinone route)
Step 1 of 1: dihydroorotate dehydrogenase (quinone) (EC 1.3.5.2). Genes: pyrD (JCM17845_13970, A0A5A7MZD8)
  (S)-dihydroorotate + a quinone = orotate + a quinol [RHEA:30187]

Sub-pathway: UMP from orotate
Step 1 of 2: orotate phosphoribosyltransferase (EC 2.4.2.10). Genes: pyrE (JCM17845_19770, A0A5A7MSA3)
  orotidine 5'-phosphate + diphosphate = orotate + 5-phospho-alpha-D-ribose 1-diphosphate [RHEA:10380]
Step 2 of 2: orotidine-5'-phosphate decarboxylase (EC 4.1.1.23). Genes: pyrF (JCM17845_16190, A0A5A7N1Q7)
  orotidine 5'-phosphate + H(+) = UMP + CO2 [RHEA:11596]
